Carbon fixation in photosynthetic organisms - Mesomycoplasma hyopneumoniae 232
KEGG pathway mhy00710
Organism: Mesomycoplasma hyopneumoniae 232 (Prokaryotes > Bacteria > Mycoplasmatota > Mesomycoplasma)
The steps and any description are KEGG's general ones. This genome's genes are matched to them by orthology.
Class: Metabolism > Energy metabolism

[Reductive pentose phosphate cycle (Calvin cycle) (module M00165, partly present)]
(1) CO2 + D-Ribulose 1,5-bisphosphate => 3-Phospho-D-glycerate. Reaction R00024. No gene is listed for this step.
(2) 3-Phospho-D-glycerate => 3-Phospho-D-glyceroyl phosphate. ATP + 3-Phospho-D-glycerate <=> ADP + 3-Phospho-D-glyceroyl phosphate (R01512, EC 2.7.2.3). Catalysed by phosphoglycerate kinase: pgk (mhp488).
(3) 3-Phospho-D-glyceroyl phosphate => D-Glyceraldehyde 3-phosphate. D-Glyceraldehyde 3-phosphate + Orthophosphate + NAD+ <=> 3-Phospho-D-glyceroyl phosphate + NADH + H+ (R01061, EC 1.2.1.12). Catalysed by glyceraldehyde 3-phosphate dehydrogenase (phosphorylating): gap (mhp036).
(4) D-Glyceraldehyde 3-phosphate <=> Glycerone phosphate (R01015, EC 5.3.1.1). Catalysed by triosephosphate isomerase (TIM): tpiA (mhp277).
(5) D-Glyceraldehyde 3-phosphate + Glycerone phosphate => D-Fructose 1,6-bisphosphate. D-Fructose 1,6-bisphosphate <=> Glycerone phosphate + D-Glyceraldehyde 3-phosphate (R01068, EC 4.1.2.13). Catalysed by fructose-bisphosphate aldolase, class II: fba (mhp014), mhp589.
(6) D-Fructose 1,6-bisphosphate => D-Fructose 6-phosphate. Reaction R00762. No gene is listed for this step.
(7) D-Fructose 6-phosphate + D-Glyceraldehyde 3-phosphate <=> D-Erythrose 4-phosphate + D-Xylulose 5-phosphate (R01067, EC 2.2.1.1). Catalysed by transketolase: tktA (mhp431).
(8) D-Erythrose 4-phosphate + Glycerone phosphate => Sedoheptulose 1,7-bisphosphate. Sedoheptulose 1,7-bisphosphate <=> Glycerone phosphate + D-Erythrose 4-phosphate (R01829, EC 4.1.2.13). Catalysed by fructose-bisphosphate aldolase, class II: fba, mhp589.
(9) From the product of step 7: D-Erythrose 4-phosphate + D-Fructose 6-phosphate => Sedoheptulose 7-phosphate + D-Glyceraldehyde 3-phosphate. Reaction R08575. No gene is listed for this step.
(10) From the product of step 8: Sedoheptulose 1,7-bisphosphate => Sedoheptulose 7-phosphate. Reaction R01845. No gene is listed for this step.
(11) Sedoheptulose 7-phosphate + D-Glyceraldehyde 3-phosphate <=> D-Ribose 5-phosphate + D-Xylulose 5-phosphate (R01641, EC 2.2.1.1). Catalysed by transketolase: tktA.
(12) D-Ribose 5-phosphate <=> D-Ribulose 5-phosphate (R01056, EC 5.3.1.6). Catalysed by ribose 5-phosphate isomerase B: mhp594.
(13) From the product of step 11: D-Xylulose 5-phosphate => D-Ribulose 5-phosphate. D-Ribulose 5-phosphate <=> D-Xylulose 5-phosphate (R01529, EC 5.1.3.1). Catalysed by ribulose-phosphate 3-epimerase: rpe (mhp231), rpe (mhp577).
(14) D-Ribulose 5-phosphate => D-Ribulose 1,5-bisphosphate. Reaction R01523. No gene is listed for this step.
